A KEGG organism pathway
Organism: Desulfomicrobium orale (Prokaryotes > Bacteria > Thermodesulfobacteriota > Desulfomicrobium)
Projected from a reference pathway through KEGG orthologs, so not all of it need apply to this organism.

## Reaction sequence 1 (genes listed for only part of it)
Step 1: Pyruvate + Thiamin diphosphate => 2-(alpha-Hydroxyethyl)thiamine diphosphate. Reaction R00014. No gene is listed for this step.
Step 2: 2-(alpha-Hydroxyethyl)thiamine diphosphate + Enzyme N6-(lipoyl)lysine => [Dihydrolipoyllysine-residue acetyltransferase] S-acetyldihydrolipoyllysine + Thiamin diphosphate. Reaction R03270. No gene is listed for this step.
Step 3: [Dihydrolipoyllysine-residue acetyltransferase] S-acetyldihydrolipoyllysine <=> Acetyl-CoA + Enzyme N6-(dihydrolipoyl)lysine. Reaction R02569. No gene is listed for this step.
  Alternative to steps 1-3: Pyruvate => Acetyl-CoA. Pyruvate + CoA + NAD+ <=> Acetyl-CoA + CO2 + NADH + H+ (R00209, EC 1.2.1.104). Catalysed by dihydrolipoyl dehydrogenase: AXF15_04175. Alternatively: 2 Reduced ferredoxin + Acetyl-CoA + CO2 + 2 H+ <=> 2 Oxidized ferredoxin + Pyruvate + CoA (R01196, EC 1.2.7.1, 1.2.7.11). Catalysed by 2-oxoglutarate/2-oxoacid ferredoxin oxidoreductase subunit alpha: AXF15_04460; 2-oxoglutarate/2-oxoacid ferredoxin oxidoreductase subunit beta: AXF15_04465; pyruvate-ferredoxin/flavodoxin oxidoreductase: AXF15_11095. Alternatively: Pyruvate + CoA + Oxidized flavodoxin <=> Acetyl-CoA + CO2 + Reduced flavodoxin (R10866, EC 1.2.8.1). Catalysed by pyruvate-ferredoxin/flavodoxin oxidoreductase: AXF15_11095.
Step 4: Enzyme N6-(dihydrolipoyl)lysine <=> Enzyme N6-(lipoyl)lysine. Enzyme N6-(dihydrolipoyl)lysine + NAD+ <=> Enzyme N6-(lipoyl)lysine + NADH + H+ (R07618, EC 1.8.1.4). Catalysed by dihydrolipoyl dehydrogenase: AXF15_04175.

## Reaction sequence 2
Step 1: Acetyl-CoA <=> Acetyl phosphate. Acetyl-CoA + Orthophosphate <=> CoA + Acetyl phosphate (R00230, EC 2.3.1.8). Catalysed by phosphate acetyltransferase: AXF15_11075.
Step 2: Acetyl phosphate <=> Acetate. ATP + Acetate <=> ADP + Acetyl phosphate (R00315, EC 2.7.2.1). Catalysed by acetate kinase: AXF15_11070.

## Further reactions
  (S)-Malate <=> Pyruvate + CO2. (S)-Malate + NADP+ <=> Pyruvate + CO2 + NADPH + H+ (R00216, EC 1.1.1.40). Catalysed by malate dehydrogenase (oxaloacetate-decarboxylating)(NADP+): AXF15_04100.
  Pyruvate <=> Phosphoenolpyruvate. ATP + Pyruvate + H2O <=> AMP + Phosphoenolpyruvate + Orthophosphate (R00199, EC 2.7.9.2). Catalysed by pyruvate, water dikinase: AXF15_05775, AXF15_05770, AXF15_07580.
  Phosphoenolpyruvate => Pyruvate. ATP + Pyruvate <=> ADP + Phosphoenolpyruvate (R00200, EC 2.7.1.40). Catalysed by pyruvate kinase: AXF15_05345.
  Acetate <=> Acetyl-CoA. ATP + Acetate + CoA <=> ADP + Acetyl-CoA + Orthophosphate (R00229, EC 6.2.1.13). Catalysed by acetate---CoA ligase (ADP-forming): AXF15_05655.
  Acetate <=> Acetyl adenylate. ATP + Acetate <=> Diphosphate + Acetyl adenylate (R00316, EC 6.2.1.1). Catalysed by acetyl-CoA synthetase: AXF15_09390, AXF15_09785, AXF15_03265.
  Acetyl adenylate <=> Acetyl-CoA. Acetyl adenylate + CoA <=> AMP + Acetyl-CoA (R00236, EC 6.2.1.1). Catalysed by acetyl-CoA synthetase: AXF15_09390, AXF15_09785, AXF15_03265.
  Pyruvate => Oxaloacetate. ATP + Pyruvate + HCO3- <=> ADP + Orthophosphate + Oxaloacetate (R00344, EC 6.4.1.1). Catalysed by pyruvate carboxylase: AXF15_07575.
  Acetyl-CoA => Malonyl-CoA. ATP + Acetyl-CoA + HCO3- <=> ADP + Orthophosphate + Malonyl-CoA (R00742, EC 6.4.1.2). Catalysed by acetyl-CoA carboxylase carboxyl transferase subunit alpha: AXF15_05505.
  Acetyl-CoA => alpha-Isopropylmalate. alpha-Isopropylmalate + CoA <=> Acetyl-CoA + 3-Methyl-2-oxobutanoic acid + H2O (R01213, EC 2.3.3.13). Catalysed by 2-isopropylmalate synthase: AXF15_05690, AXF15_11880.
  Phosphoenolpyruvate => Pyruvate. Nucleoside triphosphate + Pyruvate <=> NDP + Phosphoenolpyruvate (R02320, EC 2.7.1.40). Catalysed by pyruvate kinase: AXF15_05345.
  (S)-Malate <=> Fumarate. (S)-Malate <=> Fumarate + H2O (R01082, EC 4.2.1.2). Catalysed by fumarate hydratase subunit alpha: AXF15_04090; fumarate hydratase subunit beta: AXF15_04095.
  Fumarate => Succinate. Quinone + Succinate <=> Hydroquinone + Fumarate (R02164, EC 1.3.5.1). Catalysed by succinate dehydrogenase flavoprotein subunit: AXF15_04080; succinate dehydrogenase iron-sulfur subunit: frdB (AXF15_04085); succinate dehydrogenase subunit C: AXF15_04075.
  Acetaldehyde <=> Acetyl-CoA. Acetaldehyde + CoA + NAD+ <=> Acetyl-CoA + NADH + H+ (R00228, EC 1.2.1.10). Catalysed by acetaldehyde dehydrogenase / alcohol dehydrogenase: AXF15_07760.
  Ethanol <=> Acetaldehyde. Ethanol + NAD+ <=> Acetaldehyde + NADH + H+ (R00754, EC 1.1.1.1). Catalysed by alcohol dehydrogenase: AXF15_04965; acetaldehyde dehydrogenase / alcohol dehydrogenase: AXF15_07760; alcohol dehydrogenase: AXF15_04970.
  (R)-S-Lactoylglutathione => (R)-Lactate. (R)-S-Lactoylglutathione + H2O <=> Glutathione + (R)-Lactate (R01736, EC 3.1.2.6). Catalysed by hydroxyacylglutathione hydrolase: AXF15_06700.

The pathway described above: Pyruvate metabolism - Desulfomicrobium orale
KEGG pathway doa00620
Class: Metabolism > Carbohydrate metabolism

## Modules complete in this genome
  Phosphate acetyltransferase-acetate kinase pathway, acetyl-CoA => acetate (M00579)
  Pyruvate oxidation, pyruvate => acetyl-CoA (M00307)
